Organism: Zostera marina
Source: MapMan bin assignment (PLAZA 5.0)

Receptor protein (1):
Zosma06g12380

MapMan bin: Phytohormone action > salicylic acid > perception and signal transduction
Identifier: 11.8.2
Parent bin: Phytohormone action > salicylic acid
Child terms with annotated genes: Phytohormone action > salicylic acid > perception and signal transduction > receptor protein (NPR1) (1)
